Protein modification > phosphorylation > TKL protein kinase superfamily > protein kinase (MAP3K-RAF)
Beta vulgaris, MapMan bin assignment (PLAZA 5.0)

Identifier: 18.4.1.30
Parent bin: Protein modification > phosphorylation > TKL protein kinase superfamily

Genes assigned to this bin (27):
EL10Ac1g00503 EL10Ac1g01514 EL10Ac2g03293 EL10Ac2g03614 EL10Ac2g03887 EL10Ac2g04772 EL10Ac3g05510 EL10Ac3g06137 EL10Ac3g06475 EL10Ac4g09202 EL10Ac5g10522 EL10Ac5g10656 EL10Ac5g10754 EL10Ac5g10773 EL10Ac5g11566 EL10Ac5g12878 EL10Ac6g13259 EL10Ac6g13341 EL10Ac7g16994 EL10Ac7g17795 EL10Ac8g18269 EL10Ac8g18817 EL10Ac8g19849 EL10Ac8g20388 EL10Ac9g20948
EL10Ac9g21325 EL10As3g23291
